Organism: Chlorobaculum tepidum TLS, genome GCF_000006985.1 (Chlorobiota); 9 of 11 orthologous groups of one pathway present.

- IlvB, Acetolactate synthase large subunit (COG0028; EC 2.2.1.6): AYT24_RS02895 (WP_010932305.1, 573 aa)
- IlvH, Acetolactate synthase small subunit (COG0440; EC 2.2.1.6): AYT24_RS02890 (WP_010932304.1, 159 aa)
- IlvC, Ketol-acid reductoisomerase (COG0059; EC 1.1.1.86): AYT24_RS02885 (WP_010932303.1, 330 aa)
- IlvD, Dihydroxyacid dehydratase (COG0129; EC 4.2.1.9): AYT24_RS02900 (WP_010932306.1, 560 aa)
- LeuA, Isopropylmalate synthase (COG0119; EC 2.3.3.13): AYT24_RS02865 (WP_010932299.1, 534 aa), AYT24_RS06910 (WP_164927046.1, 386 aa), AYT24_RS09515 (WP_010933761.1, 562 aa)
- LeuC, 3-isopropylmalate dehydratase large subunit (COG0065; EC 4.2.1.33): AYT24_RS02875 (WP_010932301.1, 431 aa)
- LeuD, 3-isopropylmalate dehydratase small subunit (COG0066; EC 4.2.1.33): AYT24_RS02870 (WP_010932300.1, 190 aa)
- IlvE, Branched-chain amino acid aminotransferase (COG0115; EC 2.6.1.42): AYT24_RS07250 (WP_010933269.1, 303 aa), AYT24_RS07715 (WP_164927074.1, 610 aa)
- AspB, Alanine aminotransferase (COG0436; EC 2.6.1.2): AYT24_RS04440 (WP_010932646.1, 400 aa), AYT24_RS05620 (WP_010932911.1, 404 aa), AYT24_RS06260 (WP_010933049.1, 386 aa)
Not found in this genome: IlvA (COG1171), TyrB (COG1448)

Pathway or system: Isoleucine, leucine, valine biosynthesis.
